Cyanoamino acid metabolism - Pantoea rwandensis
KEGG pathway kln00460
Organism: Pantoea rwandensis (Prokaryotes > Bacteria > Enterobacteria > Pantoea)
Derived from the reference map by orthology, which does not show that the pathway is active here.
Class: Metabolism > Metabolism of other amino acids

Reactions
L-Asparagine => L-Aspartate. L-Asparagine + H2O <=> L-Aspartate + Ammonia (R00485, EC 3.5.1.1). Catalysed by L-asparaginase: ansA (LH22_11630); L-asparaginase / beta-aspartyl-peptidase: LH22_15875.
3-Cyano-L-alanine => gamma-Glutamyl-beta-cyanoalanine. 3-Cyano-L-alanine + L-Glutamate <=> gamma-Glutamyl-beta-cyanoalanine + H2O (R03970, EC 2.3.2.2). Catalysed by gamma-glutamyltranspeptidase / glutathione hydrolase: ggt (LH22_00830), LH22_01840.
3-Aminopropiononitrile => gamma-Glutamyl-beta-aminopropiononitrile. 3-Aminopropiononitrile + L-Glutamate <=> gamma-Glutamyl-beta-aminopropiononitrile + H2O (R03971, EC 2.3.2.2). Catalysed by gamma-glutamyltranspeptidase / glutathione hydrolase: ggt, LH22_01840.
Dhurrin => (S)-4-Hydroxymandelonitrile. Dhurrin + H2O <=> (S)-4-Hydroxymandelonitrile + beta-D-Glucose (R10035, EC 3.2.1.21). Catalysed by beta-glucosidase: LH22_16225.
Glycine <=> L-Serine. 5,10-Methylenetetrahydrofolate + Glycine + H2O <=> Tetrahydrofolate + L-Serine (R00945, EC 2.1.2.1). Catalysed by glycine hydroxymethyltransferase: LH22_07805.
Prunasin => Mandelonitrile. Prunasin + H2O <=> Mandelonitrile + D-Glucose (R02558, EC 3.2.1.21). Catalysed by beta-glucosidase: LH22_16225.
Amygdalin => Prunasin. Prunasin + D-Glucose <=> Amygdalin + H2O (R02985, EC 3.2.1.21). Catalysed by beta-glucosidase: LH22_16225.
Lotaustralin => (2R)-2-Hydroxy-2-methylbutanenitrile. Lotaustralin + H2O <=> (2R)-2-Hydroxy-2-methylbutanenitrile + beta-D-Glucose (R10039, EC 3.2.1.21). Catalysed by beta-glucosidase: LH22_16225.
Linamarin => Acetone cyanohydrin. Linamarin + H2O <=> Acetone cyanohydrin + beta-D-Glucose (R10040, EC 3.2.1.21). Catalysed by beta-glucosidase: LH22_16225.
